MapMan bin: Protein biosynthesis > ribosome biogenesis > small ribosomal subunit (SSU) > SSU processome > pre-40S ribosomal subunit nuclear assembly > UtpB module > assembly factor (UTP21)
Species: Secale cereale
Database: MapMan bin assignment (PLAZA 5.0)
Identifier: 17.1.3.2.1.3.2
Parent bin: Protein biosynthesis > ribosome biogenesis > small ribosomal subunit (SSU) > SSU processome > pre-40S ribosomal subunit nuclear assembly > UtpB module

Genes assigned to this bin (1):
- GWHGASIY035922
